Secondary metabolism > phenolics > flavonoid biosynthesis > anthocyanidins > anthocyanidin synthase
Medicago truncatula, MapMan bin assignment (PLAZA 5.0)

Identifier: 9.2.2.10.2
Parent bin: Secondary metabolism > phenolics > flavonoid biosynthesis > anthocyanidins

Genes assigned to this bin (1):
- Medtr5g011250
